phaeogem Pelvetia canaliculata: TCA cycle III (animals)
Organism: Pelvetia canaliculata
8 reactions and 33 genes.

1. (S)-Malate hydro-lyase
   (S)-malate ⇌ fumarate + H2O  (cytosol)
   Genes: (P_canaliculata_contig8139_21896_1) or (P_canaliculata_contig34_14503_1 and P_canaliculata_contig8762_22623_1) or (P_canaliculata_contig8762_22623_1) or (P_canaliculata_contig3635_15031_1)

2. Beta-ketoglutaric-isocitric carboxylase
   D-threo-isocitrate + NAD+ → 2-oxoglutarate + CO2 + NADH  (cytosol)
   Genes: (P_canaliculata_contig11884_2414_1) or (P_canaliculata_contig9_22913_1 and P_canaliculata_contig191_9630_1) or (P_canaliculata_contig543_18369_1)

3. 2-oxoglutarate dehydrogenase complex
   2-oxoglutarate + CoA + NAD+ → succinyl-CoA + CO2 + NADH  (cytosol)
   Genes: P_canaliculata_contig9526_23550_1

4. Succinate:CoA ligase (ADP-forming)
   succinate + CoA + ATP ⇌ succinyl-CoA + ADP + phosphate  (cytosol)
   Genes: (P_canaliculata_contig158507_7263_1 and P_canaliculata_contig26_12250_1) or (P_canaliculata_contig26_12250_1) or (P_canaliculata_contig158507_7263_1) or (P_canaliculata_contig125189_3289_1) or (P_canaliculata_contig125189_3289_1 and P_canaliculata_contig1046_626_1)

5. Succinate:CoA ligase (GDP-forming)
   succinate + GTP + CoA ⇌ succinyl-CoA + GDP + phosphate  (cytosol)
   Genes: (P_canaliculata_contig158507_7263_1 and P_canaliculata_contig26_12250_1) or (P_canaliculata_contig125189_3289_1 and P_canaliculata_contig1046_626_1) or (P_canaliculata_contig26_12250_1) or (P_canaliculata_contig158507_7263_1)

6. (S)-malate:NAD+ oxidoreductase
   (S)-malate + NAD+ ⇌ oxaloacetate + NADH + H+  (cytosol)
   Genes: (P_canaliculata_contig17888_9050_1) or (P_canaliculata_contig53625_18258_1) or (P_canaliculata_contig2_10018_1 and P_canaliculata_contig22331_10948_1) or (P_canaliculata_contig28543_13074_1) or (P_canaliculata_contig35662_14854_1) or (P_canaliculata_contig18754_9437_1 and P_canaliculata_contig17888_9050_1) or (P_canaliculata_contig30_13511_1) or (P_canaliculata_contig53625_18258_1 and P_canaliculata_contig30_13511_1) or (P_canaliculata_contig35662_14854_1 and P_canaliculata_contig28543_13074_1)

7. Citrate oxaloacetate-lyase ((pro-3S)-CH2COO- -> acetyl-CoA)
   acetyl-CoA + H2O + oxaloacetate → citrate + CoA + H+  (cytosol)
   Genes: (P_canaliculata_contig988_23993_1 and P_canaliculata_contig766_21289_1) or (P_canaliculata_contig20221_10143_1 and P_canaliculata_contig988_23993_1 and P_canaliculata_contig766_21289_1)

8. succinate dehydrogenase (irreversible)
   a ubiquinone + succinate → fumarate + a ubiquinol  (cytosol)
   Genes: (P_canaliculata_contig9759_23854_1 and P_canaliculata_contig152586_6616_1) or (P_canaliculata_contig17265_8753_1) or (P_canaliculata_contig46937_17169_1) or (P_canaliculata_contig121807_2867_1 and P_canaliculata_contig540_18305_1) or (P_canaliculata_contig4_15769_1) or (P_canaliculata_contig114100_1817_1) or (P_canaliculata_contig114100_1817_1 and P_canaliculata_contig46937_17169_1) or (P_canaliculata_contig121807_2867_1) or (P_canaliculata_contig82987_22067_1)

Genes: P_canaliculata_contig9526_23550_1, P_canaliculata_contig988_23993_1, P_canaliculata_contig766_21289_1, P_canaliculata_contig20221_10143_1, P_canaliculata_contig8139_21896_1, P_canaliculata_contig34_14503_1, P_canaliculata_contig8762_22623_1, P_canaliculata_contig3635_15031_1, P_canaliculata_contig11884_2414_1, P_canaliculata_contig9_22913_1, P_canaliculata_contig191_9630_1, P_canaliculata_contig543_18369_1, P_canaliculata_contig17888_9050_1, P_canaliculata_contig53625_18258_1, P_canaliculata_contig2_10018_1, P_canaliculata_contig22331_10948_1, P_canaliculata_contig28543_13074_1, P_canaliculata_contig35662_14854_1, P_canaliculata_contig18754_9437_1, P_canaliculata_contig30_13511_1, P_canaliculata_contig158507_7263_1, P_canaliculata_contig26_12250_1, P_canaliculata_contig125189_3289_1, P_canaliculata_contig1046_626_1, P_canaliculata_contig9759_23854_1, P_canaliculata_contig152586_6616_1, P_canaliculata_contig17265_8753_1, P_canaliculata_contig46937_17169_1, P_canaliculata_contig121807_2867_1, P_canaliculata_contig540_18305_1, P_canaliculata_contig4_15769_1, P_canaliculata_contig114100_1817_1, P_canaliculata_contig82987_22067_1